# Mannose type O-glycan biosynthesis - Pochonia chlamydosporia
KEGG pathway pchm00515
Organism: Pochonia chlamydosporia (Eukaryotes > Fungi > Ascomycetes > Sordariomycetes)
Projected from a reference pathway through KEGG orthologs, so not all of it need apply to this organism.
Only part of this genome's gene assignments is listed here.
Class: Metabolism > Glycan biosynthesis and metabolism

Biosynthesis of mammalian O-mannosyl glycans is initiated by the transfer of mannose from mannose-P-Dol to serine or threonine residue, followed by extensions with N-acetylglucosamine (GlcNAc) and galactose (Gal) to generate core M1, M2 and M3 glycans. Core M1 and M2 glycans can then be further attached by fucose residues, sialic acid terminals and sulfatded glucuroinc acid terminals. Core M3 glycan is involved in the synthesis of alpha-dystroglycan, a heavily glycosylated protein found in muscle and brain tissues. Core M3 glycan contains a tandem repeat of ribitol 5-phosphate (Rbo5P) and -alpha3-GlcA-beta3-Xyl- repeating structures. Defects of genes encoding core glycans and modified core M3 glycans are associated with various congenital diseases, such as muscular dystrophies caused by reduced O-mannosylation of alpha-dystroglycan in skeletal muscles.

## Reactions
Dolichyl phosphate D-mannose + [Protein]-L-serine => (Man)1 (Ser/Thr)1. Dolichyl phosphate D-mannose + [Protein]-L-serine <=> Dolichyl phosphate + G13027 (R07620, EC 2.4.1.109). Catalysed by dolichyl-phosphate-mannose-protein mannosyltransferase: VFPPC_01876, VFPPC_06707, VFPPC_12794.
